Organism: Phyllobacterium phragmitis. Proteins placed by automatic annotation (unreviewed entries).

Member: dTDP-4-dehydrorhamnose 3,5-epimerase (EC 5.1.3.13). Genes: rfbC (C5748_20335, A0A2S9IM68), rfbC (C5748_19785, A0A2S9IMF3), rfbC (C5748_15755, A0A2S9IPW3)
  dTDP-4-dehydro-6-deoxy-alpha-D-glucose = dTDP-4-dehydro-beta-L-rhamnose [RHEA:16969]
Member: dTDP-4-dehydrorhamnose reductase (EC 1.1.1.133). Genes: rfbD (C5748_19775, A0A2S9IMF1)
  dTDP-beta-L-rhamnose + NADP(+) = dTDP-4-dehydro-beta-L-rhamnose + NADPH + H(+) [RHEA:21796]

Pathway: dTDP-L-rhamnose biosynthesis (carbohydrate biosynthesis) in Phyllobacterium phragmitis.
